A KEGG organism pathway
Organism: Melioribacter roseus (Prokaryotes > Bacteria > Ignavibacteriota > Melioribacter)
The steps and any description are KEGG's general ones. This genome's genes are matched to them by orthology.

Reactions
* Hydroxylamine => Nitrite. Hydroxylamine + H2O + 4 Ferricytochrome c <=> Nitrite + 4 Ferrocytochrome c + 5 H+ (R10164, EC 1.7.2.6). Catalysed by hydroxylamine dehydrogenase: MROS_1112.
* Nitrous oxide => Nitrogen. Nitrogen + 2 Ferricytochrome c + H2O <=> Nitrous oxide + 2 Ferrocytochrome c + 2 H+ (R02804, EC 1.7.2.4). Catalysed by nitrous-oxide reductase: MROS_1104.
* Nitrite => Ammonia. Ammonia + 2 H2O + 6 Ferricytochrome c <=> Nitrite + 6 Ferrocytochrome c + 6 H+ (R05712, EC 1.7.2.2). Catalysed by nitrite reductase (cytochrome c-552): MROS_1098; cytochrome c nitrite reductase small subunit: MROS_1099.
* Carbamoyl phosphate => Carbamate. ATP + Carbamate <=> ADP + Carbamoyl phosphate (R01395, EC 2.7.2.2). Catalysed by carbamate kinase: MROS_0151.
* Ammonia => L-Glutamine. ATP + L-Glutamate + Ammonia <=> ADP + Orthophosphate + L-Glutamine (R00253, EC 6.3.1.2). Catalysed by glutamine synthetase: MROS_1404.
* L-Glutamate <=> Ammonia. L-Glutamate + NAD+ + H2O <=> 2-Oxoglutarate + Ammonia + NADH + H+ (R00243, EC 1.4.1.2). Catalysed by glutamate dehydrogenase: MROS_2800.
* L-Glutamate <=> Ammonia. L-Glutamate + NADP+ + H2O <=> 2-Oxoglutarate + Ammonia + NADPH + H+ (R00248, EC 1.4.1.13, 1.4.1.4). Catalysed by glutamate dehydrogenase (NADP+): MROS_2024; glutamate synthase (NADPH) large chain: MROS_0712; glutamate synthase (NADPH) small chain: MROS_0711.
* L-Glutamine => L-Glutamate. 2 L-Glutamate + NADP+ <=> L-Glutamine + 2-Oxoglutarate + NADPH + H+ (R00114, EC 1.4.1.13). Catalysed by glutamate synthase (NADPH) large chain: MROS_0712; glutamate synthase (NADPH) small chain: MROS_0711.
* CO2 => HCO3-. HCO3- + H+ <=> CO2 + H2O (R10092, EC 4.2.1.1). Catalysed by carbonic anhydrase: MROS_2547.

Name of this pathway: Nitrogen metabolism - Melioribacter roseus
KEGG pathway mro00910
Class: Metabolism > Energy metabolism

The biological process of the nitrogen cycle is a complex interplay among different microorganisms catalyzing different reactions, where nitrogen is found in various oxidation states ranging from +5 in nitrate to -3 in ammonia. The core nitrogen cycle involves four reduction pathways and two oxidation pathways. Nitrogen fixation is the process of reducing atmospheric molecular nitrogen to ammonia, a biologically useful reduced form incorporated into amino acids and other vital compounds. The ability of fixing atmospheric nitrogen by the nitrogenase enzyme complex is present in restricted prokaryotes (diazotrophs). The other reduction pathways are assimilatory nitrate reduction and dissimilatory nitrate reduction both for conversion to ammonia, and denitrification. Denitrification is a respiration in which nitrate or nitrite is reduced as a terminal electron acceptor under low oxygen or anoxic conditions, producing gaseous nitrogen compounds (N2, NO and N2O) to the atmosphere. The two oxidation pathways are nitrification and anaerobic ammonium oxidation (anammox). Nitrification is the oxidation of ammonia (NH3) with oxygen into nitrite followed by the oxidation of nitrite into nitrate. The first step is performed by ammonia-oxidizing microorganisms (e.g., Nitrosomonas and Nitrosococcus) and the second step by nitrite-oxidizing microorganisms (e.g., Nitrobacter). Anammox is a biochemical process of oxidizing ammonium (NH4+) into dinitrogen gas (N2) using nitrite as an electron acceptor. It occurs in the anammoxosome, a membrane bound compartment inside the cytoplasm, of anammox bacteria (e.g., Planctomycetes).
